Dimethylallyl diphosphate biosynthesis in Knoellia subterranea KCTC 19937

Class: Isoprenoid biosynthesis. Proteins placed by automatic annotation (unreviewed entries).

Sub-pathway: dimethylallyl diphosphate from (2E)-4-hydroxy-3-methylbutenyl diphosphate
Step 1 of 1: 4-hydroxy-3-methylbut-2-enyl diphosphate reductase (EC 1.17.7.4). Genes: ispH (N803_03180, A0A0A0JTS1)
  isopentenyl diphosphate + 2 oxidized [2Fe-2S]-[ferredoxin] + H2O = (2E)-4-hydroxy-3-methylbut-2-enyl diphosphate + 2 reduced [2Fe-2S]-[ferredoxin] + 2 H(+) [RHEA:24488]
  dimethylallyl diphosphate + 2 oxidized [2Fe-2S]-[ferredoxin] + H2O = (2E)-4-hydroxy-3-methylbut-2-enyl diphosphate + 2 reduced [2Fe-2S]-[ferredoxin] + 2 H(+) [RHEA:24825]
